Organism: Rubripirellula amarantea. Proteins placed by automatic annotation (unreviewed entries).

Other members. Genes: mdoG (Pla22_43910, A0A5C5WGF9)

Pathway: osmoregulated periplasmic glucan (OPG) biosynthesis (glycan metabolism) in Rubripirellula amarantea.
